A KEGG organism pathway
Organism: Chlamydia caviae (Prokaryotes > Bacteria > Chlamydiota > Chlamydia)
Genes are placed on KEGG's reference pathway by orthology. The organism may not use every step.

Reaction sequence 1
Step 1: Pyruvate + Thiamin diphosphate => 2-(alpha-Hydroxyethyl)thiamine diphosphate. Pyruvate + Thiamin diphosphate <=> 2-(alpha-Hydroxyethyl)thiamine diphosphate + CO2 (R00014, EC 1.2.4.1). Catalysed by pyruvate dehydrogenase E1 component subunit alpha: pdhA (CCA_00478); pyruvate dehydrogenase E1 component subunit beta: pdhB (CCA_00477).
Step 2: 2-(alpha-Hydroxyethyl)thiamine diphosphate + Enzyme N6-(lipoyl)lysine <=> [Dihydrolipoyllysine-residue acetyltransferase] S-acetyldihydrolipoyllysine + Thiamin diphosphate (R03270, EC 1.2.4.1). Catalysed by pyruvate dehydrogenase E1 component subunit alpha: pdhA; pyruvate dehydrogenase E1 component subunit beta: pdhB.
Step 3: [Dihydrolipoyllysine-residue acetyltransferase] S-acetyldihydrolipoyllysine <=> Acetyl-CoA + Enzyme N6-(dihydrolipoyl)lysine. Acetyl-CoA + Enzyme N6-(dihydrolipoyl)lysine <=> CoA + [Dihydrolipoyllysine-residue acetyltransferase] S-acetyldihydrolipoyllysine (R02569, EC 2.3.1.12). Catalysed by pyruvate dehydrogenase E2 component (dihydrolipoyllysine-residue acetyltransferase): pdhC (CCA_00476).
Alternative to steps 1-3: Pyruvate => Acetyl-CoA. Pyruvate + CoA + NAD+ <=> Acetyl-CoA + CO2 + NADH + H+ (R00209, EC 1.2.1.104). Catalysed by pyruvate dehydrogenase E1 component subunit alpha: pdhA; pyruvate dehydrogenase E1 component subunit beta: pdhB; dihydrolipoyl dehydrogenase: CCA_00933; pyruvate dehydrogenase E2 component (dihydrolipoyllysine-residue acetyltransferase): pdhC.
Step 4: Enzyme N6-(dihydrolipoyl)lysine <=> Enzyme N6-(lipoyl)lysine. Enzyme N6-(dihydrolipoyl)lysine + NAD+ <=> Enzyme N6-(lipoyl)lysine + NADH + H+ (R07618, EC 1.8.1.4). Catalysed by dihydrolipoyl dehydrogenase: CCA_00933.

Further reactions
Oxaloacetate <=> (S)-Malate. (S)-Malate + NAD+ <=> Oxaloacetate + NADH + H+ (R00342, EC 1.1.1.37). Catalysed by malate dehydrogenase: mdh (CCA_00734).
Phosphoenolpyruvate => Pyruvate. ATP + Pyruvate <=> ADP + Phosphoenolpyruvate (R00200, EC 2.7.1.40). Catalysed by pyruvate kinase: pyk (CCA_00675).
Acetyl-CoA => Malonyl-CoA. ATP + Acetyl-CoA + HCO3- <=> ADP + Orthophosphate + Malonyl-CoA (R00742, EC 6.4.1.2). Catalysed by acetyl-CoA carboxylase, biotin carboxylase subunit: accC (CCA_00554); acetyl-CoA carboxylase carboxyl transferase subunit alpha: accA (CCA_00380); acetyl-CoA carboxylase carboxyl transferase subunit beta: accD (CCA_00346); acetyl-CoA carboxylase biotin carboxyl carrier protein: accB (CCA_00553).
Phosphoenolpyruvate => Pyruvate. Nucleoside triphosphate + Pyruvate <=> NDP + Phosphoenolpyruvate (R02320, EC 2.7.1.40). Catalysed by pyruvate kinase: pyk.
Oxaloacetate <=> Phosphoenolpyruvate. GTP + Oxaloacetate <=> GDP + Phosphoenolpyruvate + CO2 (R00431, EC 4.1.1.32). Catalysed by phosphoenolpyruvate carboxykinase (GTP): pckA (CCA_00916).
Oxaloacetate <=> Phosphoenolpyruvate. ITP + Oxaloacetate <=> IDP + Phosphoenolpyruvate + CO2 (R00726, EC 4.1.1.32). Catalysed by phosphoenolpyruvate carboxykinase (GTP): pckA.
(S)-Malate <=> Fumarate. (S)-Malate <=> Fumarate + H2O (R01082, EC 4.2.1.2). Catalysed by fumarate hydratase, class II: fumC (CCA_00748).

This pathway is Pyruvate metabolism - Chlamydia caviae.
KEGG pathway cca00620
Class: Metabolism > Carbohydrate metabolism

Modules complete in this genome
Pyruvate oxidation, pyruvate => acetyl-CoA (M00307)
